Pathway: Folate biosynthesis - Hemitrygon akajei (red stingray)
KEGG pathway haka00790
Organism: Hemitrygon akajei (red stingray) (Eukaryotes > Animals > other Vertebrates > Cartilaginous fishes)
The steps and any description are KEGG's general ones. This genome's genes are matched to them by orthology.
Class: Metabolism > Metabolism of cofactors and vitamins

## Tetrahydrobiopterin biosynthesis, GTP => BH4 (module M00842, complete in this genome)
(1) GTP => Formamidopyrimidine nucleoside triphosphate. GTP + H2O <=> Formamidopyrimidine nucleoside triphosphate (R00428, EC 3.5.4.16). Catalysed by GTP cyclohydrolase IA: gch1 (140724987), gch2 (140730377).
(2) Formamidopyrimidine nucleoside triphosphate => 2,5-Diaminopyrimidine nucleoside triphosphate. Formamidopyrimidine nucleoside triphosphate + H2O <=> 2,5-Diaminopyrimidine nucleoside triphosphate + Formate (R05046, EC 3.5.4.16). Catalysed by GTP cyclohydrolase IA: gch1, gch2.
(3) 2,5-Diaminopyrimidine nucleoside triphosphate <=> 2,5-Diamino-6-(5'-triphosphoryl-3',4'-trihydroxy-2'-oxopentyl)-amino-4-oxopyrimidine (R05048, EC 3.5.4.16). Catalysed by GTP cyclohydrolase IA: gch1, gch2.
(4) 2,5-Diamino-6-(5'-triphosphoryl-3',4'-trihydroxy-2'-oxopentyl)-amino-4-oxopyrimidine => 7,8-Dihydroneopterin 3'-triphosphate. 7,8-Dihydroneopterin 3'-triphosphate + H2O <=> 2,5-Diamino-6-(5'-triphosphoryl-3',4'-trihydroxy-2'-oxopentyl)-amino-4-oxopyrimidine (R04639, EC 3.5.4.16). Catalysed by GTP cyclohydrolase IA: gch1, gch2.
(5) 7,8-Dihydroneopterin 3'-triphosphate => 6-Pyruvoyltetrahydropterin. 7,8-Dihydroneopterin 3'-triphosphate <=> 6-Pyruvoyltetrahydropterin + Triphosphate (R04286, EC 4.2.3.12). Catalysed by 6-pyruvoyltetrahydropterin/6-carboxytetrahydropterin synthase: pts (140714551).
(6) 6-Pyruvoyltetrahydropterin => Tetrahydrobiopterin. Tetrahydrobiopterin + 2 NADP+ <=> 6-Pyruvoyltetrahydropterin + 2 NADPH + 2 H+ (R08208, EC 1.1.1.153). Catalysed by sepiapterin reductase: 140726117.

## Molybdenum cofactor biosynthesis, GTP => molybdenum cofactor (module M00880, complete in this genome)
(1) GTP => (8S)-3',8-Cyclo-7,8-dihydroguanosine 5'-triphosphate. GTP + S-Adenosyl-L-methionine + Reduced acceptor <=> (8S)-3',8-Cyclo-7,8-dihydroguanosine 5'-triphosphate + 5'-Deoxyadenosine + L-Methionine + Acceptor (R09394, EC 4.1.99.22). Catalysed by GTP 3',8-cyclase / cyclic pyranopterin monophosphate synthase: mocs1 (140733140).
(2) (8S)-3',8-Cyclo-7,8-dihydroguanosine 5'-triphosphate => Precursor Z. (8S)-3',8-Cyclo-7,8-dihydroguanosine 5'-triphosphate + H2O <=> Precursor Z + Diphosphate (R11372, EC 4.6.1.17). Catalysed by GTP 3',8-cyclase / cyclic pyranopterin monophosphate synthase: mocs1.
(3) Precursor Z => Molybdopterin. Precursor Z + 2 Thiocarboxy-[sulfur-carrier protein] <=> Molybdopterin + 2 Sulfur-carrier protein (R09395, EC 2.8.1.12). Catalysed by molybdopterin synthase catalytic subunit: 140737767.
(4) Molybdopterin => Adenylated molybdopterin. ATP + Molybdopterin <=> Diphosphate + Adenylated molybdopterin (R09726, EC 2.7.7.75). Catalysed by gephyrin: 140725128.
(5) Adenylated molybdopterin => Molybdoenzyme molybdenum cofactor. Adenylated molybdopterin + Molybdate <=> Molybdoenzyme molybdenum cofactor + AMP + H2O (R09735, EC 2.10.1.1). Catalysed by gephyrin: 140725128.

## Tetrahydrofolate biosynthesis, GTP => THF (module M00126, partly present)
(1) GTP => Formamidopyrimidine nucleoside triphosphate. Reaction R00428 (gch1, gch2), as in step 1 of module M00842.
(2) Formamidopyrimidine nucleoside triphosphate => 2,5-Diaminopyrimidine nucleoside triphosphate. Reaction R05046 (gch1, gch2), as in step 2 of module M00842.
(3) 2,5-Diaminopyrimidine nucleoside triphosphate => 2,5-Diamino-6-(5'-triphosphoryl-3',4'-trihydroxy-2'-oxopentyl)-amino-4-oxopyrimidine. Reaction R05048 (gch1, gch2), as in step 3 of module M00842.
(4) 2,5-Diamino-6-(5'-triphosphoryl-3',4'-trihydroxy-2'-oxopentyl)-amino-4-oxopyrimidine => 7,8-Dihydroneopterin 3'-triphosphate. Reaction R04639 (gch1, gch2), as in step 4 of module M00842.
(5) 7,8-Dihydroneopterin 3'-triphosphate => Dihydroneopterin phosphate. Reaction R04638. No gene is listed for this step.
(6) Dihydroneopterin phosphate => 7,8-Dihydroneopterin. Reaction R04621. No gene is listed for this step.
* Alternative to steps 5-6: 7,8-Dihydroneopterin 3'-triphosphate => 7,8-Dihydroneopterin. 7,8-Dihydroneopterin 3'-triphosphate + 3 H2O <=> 7,8-Dihydroneopterin + 3 Orthophosphate (R04620, EC 3.1.3.1). Catalysed by alkaline phosphatase: alpl (140718235), 140724277.
(7) 7,8-Dihydroneopterin => 6-(Hydroxymethyl)-7,8-dihydropterin. Reaction R03504. No gene is listed for this step.
(8) 6-(Hydroxymethyl)-7,8-dihydropterin => 6-Hydroxymethyl-7,8-dihydropterin diphosphate. Reaction R03503. No gene is listed for this step.
(9) From the product of step 7: 6-(Hydroxymethyl)-7,8-dihydropterin => Dihydropteroate. Reaction R03066. No gene is listed for this step.
(10) From the product of step 8: 6-Hydroxymethyl-7,8-dihydropterin diphosphate => Dihydropteroate. Reaction R03067. No gene is listed for this step.
(11) Dihydropteroate => Dihydrofolate. ATP + Dihydropteroate + L-Glutamate <=> ADP + Orthophosphate + Dihydrofolate (R02237, EC 6.3.2.17). Catalysed by folylpolyglutamate synthase: fpgs (140731236).
(12) Dihydrofolate <=> Tetrahydrofolate. Tetrahydrofolate + NAD+ <=> Dihydrofolate + NADH + H+ (R00936, EC 1.5.1.3). Catalysed by dihydrofolate reductase: 140735018, dhfr (140739217). Alternatively: Tetrahydrofolate + NADP+ <=> Dihydrofolate + NADPH + H+ (R00939, EC 1.5.1.3). Catalysed by dihydrofolate reductase: 140735018, dhfr.

## Further reactions
* 7,8-Dihydroneopterin 3'-triphosphate => 6-Carboxy-5,6,7,8-tetrahydropterin. 7,8-Dihydroneopterin 3'-triphosphate + H2O <=> 6-Carboxy-5,6,7,8-tetrahydropterin + Acetaldehyde + Triphosphate (R09959, EC 4.1.2.50). Catalysed by 6-pyruvoyltetrahydropterin/6-carboxytetrahydropterin synthase: pts.
* Dihydrofolate <=> Folate. Dihydrofolate + NAD+ <=> Folate + NADH + H+ (R02235, EC 1.5.1.3). Catalysed by dihydrofolate reductase: 140735018, dhfr.
* Folate => Tetrahydrofolate. Tetrahydrofolate + 2 NAD+ <=> Folate + 2 NADH + 2 H+ (R00937, EC 1.5.1.3). Catalysed by dihydrofolate reductase: 140735018, dhfr.
* Tetrahydrofolate <=> THF-L-glutamate. ATP + Tetrahydrofolate + L-Glutamate <=> ADP + Orthophosphate + THF-L-glutamate (R00942, EC 6.3.2.17). Catalysed by folylpolyglutamate synthase: fpgs.
* Folate => Tetrahydrofolate. Tetrahydrofolate + 2 NADP+ <=> Folate + 2 NADPH + 2 H+ (R00940, EC 1.5.1.3). Catalysed by dihydrofolate reductase: 140735018, dhfr.
* Dihydrofolate <=> Folate. Dihydrofolate + NADP+ <=> Folate + NADPH + H+ (R02236, EC 1.5.1.3). Catalysed by dihydrofolate reductase: 140735018, dhfr.
* 6-Pyruvoyltetrahydropterin => 6-Lactoyl-5,6,7,8-tetrahydropterin. 6-Lactoyl-5,6,7,8-tetrahydropterin + NADP+ <=> 6-Pyruvoyltetrahydropterin + NADPH + H+ (R04285, EC 1.1.1.21). Catalysed by aldehyde reductase: 140734664.
* 6-Lactoyl-5,6,7,8-tetrahydropterin => Tetrahydrobiopterin. Tetrahydrobiopterin + NADP+ <=> 6-Lactoyl-5,6,7,8-tetrahydropterin + NADPH + H+ (R01813, EC 1.1.1.153). Catalysed by sepiapterin reductase: 140726117.
* Tetrahydrobiopterin => 4a-Hydroxytetrahydrobiopterin. L-Phenylalanine + Tetrahydrobiopterin + Oxygen <=> L-Tyrosine + 4a-Hydroxytetrahydrobiopterin (R07211, EC 1.14.16.1). Catalysed by phenylalanine-4-hydroxylase: pah (140734971).
* 4a-Hydroxytetrahydrobiopterin => Dihydrobiopterin. 4a-Hydroxytetrahydrobiopterin <=> Dihydrobiopterin + H2O (R04734, EC 4.2.1.96). Catalysed by 4a-hydroxytetrahydrobiopterin dehydratase: pcbd1 (140714274), 140739282.
* Dihydrobiopterin <=> Tetrahydrobiopterin. Dihydrobiopterin + NADH + H+ <=> Tetrahydrobiopterin + NAD+ (R01793, EC 1.5.1.34). Catalysed by dihydropteridine reductase: 140738000.
* Tetrahydrobiopterin => 4a-Hydroxytetrahydrobiopterin. L-Tyrosine + Tetrahydrobiopterin + Oxygen <=> 3,4-Dihydroxy-L-phenylalanine + 4a-Hydroxytetrahydrobiopterin (R07212, EC 1.14.16.2). Catalysed by tyrosine 3-monooxygenase: th (140729472), th2 (140734132).
* Dihydrobiopterin <=> Tetrahydrobiopterin. Dihydrobiopterin + NADPH + H+ <=> Tetrahydrobiopterin + NADP+ (R01794, EC 1.5.1.34). Catalysed by dihydropteridine reductase: 140738000.
* 7,8-Dihydrobiopterin => Tetrahydrobiopterin. Tetrahydrobiopterin + NADP+ <=> 7,8-Dihydrobiopterin + NADPH + H+ (R11765, EC 1.5.1.3). Catalysed by dihydrofolate reductase: 140735018, dhfr.
* Sepiapterin => 7,8-Dihydrobiopterin. 7,8-Dihydrobiopterin + NADP+ <=> Sepiapterin + NADPH + H+ (R02975, EC 1.1.1.153). Catalysed by sepiapterin reductase: 140726117.
* 6-Pyruvoyltetrahydropterin => 6-(1'-Hydroxy-2'-oxopropyl)-tetrahydropterin. 6-(1'-Hydroxy-2'-oxopropyl)-tetrahydropterin + NADP+ <=> 6-Pyruvoyltetrahydropterin + NADPH + H+ (R11763, EC 1.1.1.153). Catalysed by sepiapterin reductase: 140726117.
* 6-(1'-Hydroxy-2'-oxopropyl)-tetrahydropterin => Tetrahydrobiopterin. Tetrahydrobiopterin + NADP+ <=> 6-(1'-Hydroxy-2'-oxopropyl)-tetrahydropterin + NADPH + H+ (R11764, EC 1.1.1.21). Catalysed by aldehyde reductase: 140734664.
* Molybdoenzyme molybdenum cofactor => Thio-molybdenum cofactor. Molybdoenzyme molybdenum cofactor + L-Cysteine + Reduced acceptor + H+ <=> Thio-molybdenum cofactor + L-Alanine + H2O + Acceptor (R11583, EC 2.8.1.9). Catalysed by molybdenum cofactor sulfurtransferase: mocos (140732122).
* THF-polyglutamate <=> THF-polyglutamate. ATP + THF-polyglutamate(n) + L-Glutamate <=> ADP + Orthophosphate + THF-polyglutamate(n+1) (R04241, EC 6.3.2.17). Catalysed by folylpolyglutamate synthase: fpgs.
* THF-polyglutamate => Tetrahydrofolate. THF-polyglutamate + (n-1) H2O <=> Tetrahydrofolate + (n-1) L-Glutamate (R04242, EC 3.4.19.9). Catalysed by gamma-glutamyl hydrolase: gghl (140733575).

## Modules complete in this genome
* Tetrahydrobiopterin biosynthesis, GTP => BH4 (M00842)
* Molybdenum cofactor biosynthesis, GTP => molybdenum cofactor (M00880)
